Organism: Nesterenkonia salmonea. Proteins placed by automatic annotation (unreviewed entries).

Sub-pathway: L-tryptophan from chorismate
Step 1 of 5: anthranilate synthase (EC 4.1.3.27). Genes: trpE (FEF26_05250, A0A5R9BDQ3)
  chorismate + L-glutamine = anthranilate + pyruvate + L-glutamate + H(+) [RHEA:21732]
Step 2 of 5: anthranilate phosphoribosyltransferase (EC 2.4.2.18). Genes: trpD (FEF26_03370, A0A5R9BFQ3)
  N-(5-phospho-beta-D-ribosyl)anthranilate + diphosphate = 5-phospho-alpha-D-ribose 1-diphosphate + anthranilate [RHEA:11768]
Step 4 of 5: indole-3-glycerol-phosphate synthase (EC 4.1.1.48). Genes: trpC (FEF26_05265, A0A5R9BE52)
  1-(2-carboxyphenylamino)-1-deoxy-D-ribulose 5-phosphate + H(+) = (1S,2R)-1-C-(indol-3-yl)glycerol 3-phosphate + CO2 + H2O [RHEA:23476]
Step 5 of 5: tryptophan synthase (EC 4.2.1.20). Genes: trpA (FEF26_05275, A0A5R9BCM7), trpB (FEF26_05270, A0A5R9BCQ1)
  (1S,2R)-1-C-(indol-3-yl)glycerol 3-phosphate + L-serine = D-glyceraldehyde 3-phosphate + L-tryptophan + H2O [RHEA:10532]

Pathway: L-tryptophan biosynthesis (amino-acid biosynthesis) in Nesterenkonia salmonea.
